Urea cycle in Intestinimonas massiliensis DSM 100417
Subsystem of AGORA2 Intestinimonas massiliensis DSM 100417, a genome-scale metabolic model of Intestinimonas massiliensis DSM 100417, version 2.01. It holds 5 reactions and 5 genes.
Reactions are grouped by the subsystem they have in other AGORA2 strains.

1. N-acetylglutamate synthase, EC 2.3.1.1
   Acetyl-CoA + L-glutamate => N-acetyl-L-glutamate(2-) + CoA + H+  (cytoplasm)
   Genes: BN2154_RS05300 or BN2154_RS09090

2. Acetylornithine deacetylase, reversible, EC 3.5.1.14, 3.5.1.16
   N(2)-acetyl-L-ornithine + H2O <=> Acetate + Ornithine  (cytoplasm)
   Genes: BN2154_RS13455

3. ornithine carbamoyltransferase, EC 2.1.3.3
   Carbamoyl phosphate + Ornithine <=> L-citrulline + H+ + phosphate  (cytoplasm)
   Genes: BN2154_RS05315

4. N-acetyl-g-glutamyl-phosphate reductase, EC 1.2.1.38
   2-acetamido-5-oxopentanoate + NADP+ + phosphate <=> N-acetyl-L-gamma-glutamyl phosphate(3-) + H+ + NADPH  (cytoplasm)
   Genes: BN2154_RS05295

5. L-Glutamate 5-Semialdehyde Dehydratase (Spontaneous)
   L-Glutamate 5-semialdehyde => 1-Pyrroline-5-carboxylate + H2O + H+  (cytoplasm)